A KEGG organism pathway
Organism: Hymenobacter qilianensis (Prokaryotes > Bacteria > Bacteroidota > Hymenobacter)
The steps and any description are KEGG's general ones. This genome's genes are matched to them by orthology.

[Genes]
- H9L05_08465: 5-formyltetrahydrofolate cyclo-ligase [K01934; EC 6.3.3.2]
- H9L05_13795: dihydrofolate reductase [K00287; EC 1.5.1.3]
- H9L05_16530: thymidylate synthase [K00560; EC 2.1.1.45]
- H9L05_05760: homocysteine S-methyltransferase family protein [K00548; EC 2.1.1.13]
- metH (H9L05_05765): methionine synthase [K00548; EC 2.1.1.13]

This pathway is Folate transport and metabolism - Hymenobacter qilianensis.
KEGG pathway hqi04981
Class: Organismal Systems > Digestive system
